Flp/Tad pili in Candidatus Arthromitus SFB-mouse-Japan

Genome GCF_000270205.1 (Clostridia); 1 of 12 orthologous groups present.

- TadD, Flp/Tad pilus assembly pilotin TadD, contains TPR repeats (COG5010): SFBM_RS05485 (WP_005805712.1, 120 aa)
Not found in this genome: CpaA (COG4960), CpaB (COG3745), CpaC (COG4964), CpaE (COG4963), CpaF (COG4962), Flp (COG3847), RcpB (COG6008), TadB (COG4965), TadC (COG2064), TadE (COG4961), TadF (COG6007)
